RNA processing > organelle machinery > RNA modification > C-to-U RNA editing > PPR-type RNA editing factor activities > RNA editing factor (REME2/PGL1)
Medicago truncatula, MapMan bin assignment (PLAZA 5.0)

Identifier: 16.11.3.3.4.24
Parent bin: RNA processing > organelle machinery > RNA modification > C-to-U RNA editing > PPR-type RNA editing factor activities

Genes assigned to this bin (1):
- Medtr4g119420
